# Protein translocation > endoplasmic reticulum > GET post-translational insertion system > GET4-GET5 scaffold subcomplex > component SGT2

Organism: Oropetium thomaeum
Source: MapMan bin assignment (PLAZA 5.0)

Genes assigned to this bin (1):
- Ot_Chr1_g24905

Identifier: 23.3.2.3.2
Parent bin: Protein translocation > endoplasmic reticulum > GET post-translational insertion system > GET4-GET5 scaffold subcomplex
